Urate degradation in Cynara cardunculus var. scolymus

Class: Purine metabolism. Proteins placed by automatic annotation (unreviewed entries).

Sub-pathway: (S)-allantoin from urate
Step 1 of 3: factor independent urate hydroxylase (EC 1.7.3.3). Genes: Ccrd_012014 (A0A103YID4)
  urate + O2 + H2O = 5-hydroxyisourate + H2O2 [RHEA:21368]
